# protein > degradation > ubiquitin > E3 > RING;RNA > regulation of transcription > C2H2 zinc finger family

Organism: Chlamydomonas reinhardtii
Source: MapMan bin assignment (MapMan 3, JGI v5.5)

Genes assigned to this bin (2):
- CHLRE_03g163850v5 (uncharacterized protein)
- CHLRE_12g528400v5 (uncharacterized protein)

Parent bin: protein > degradation > ubiquitin > E3 > RING;RNA > regulation of transcription
